# Starch and sucrose metabolism - Aestuarium zhoushanense
KEGG pathway rbz00500
Organism: Aestuarium zhoushanense (Prokaryotes > Bacteria > Alphaproteobacteria > Aestuarium)
The steps and any description are KEGG's general ones. This genome's genes are matched to them by orthology.
Class: Metabolism > Carbohydrate metabolism

Reactions
* D-Glucose 1-phosphate => UDP-glucose. UTP + D-Glucose 1-phosphate <=> Diphosphate + UDP-glucose (R00289, EC 2.7.7.9). Catalysed by UTP--glucose-1-phosphate uridylyltransferase: B9057_13555, B9057_14980.
* D-Glucose 1-phosphate <=> D-Glucose 6-phosphate (R08639, EC 5.4.2.2). Catalysed by phosphoglucomutase: B9057_10245.
* D-Glucose => D-Glucose 6-phosphate. ATP + D-Glucose <=> ADP + D-Glucose 6-phosphate (R00299, EC 2.7.1.2). Catalysed by glucokinase: B9057_06640.
* D-Glucose 6-phosphate <=> D-Fructose 6-phosphate (R00771, EC 5.3.1.9). Catalysed by glucose-6-phosphate isomerase: B9057_07265.
* Cellobiose => D-Glucose. Cellobiose + H2O <=> 2 D-Glucose (R00306, EC 3.2.1.21). Catalysed by beta-glucosidase: B9057_03530.
* Cellodextrin => Cellobiose + D-Glucose. Cellodextrin + (n-2) H2O <=> (n-2) D-Glucose + Cellobiose (R02887, EC 3.2.1.21). Catalysed by beta-glucosidase: B9057_03530.
* Maltose => D-Glucose. Maltose + H2O <=> 2 D-Glucose (R00028, EC 3.2.1.20). Catalysed by alpha-glucosidase: B9057_06665.
* Sucrose => D-Glucose + D-Fructose. Sucrose + H2O <=> D-Fructose + D-Glucose (R00801, EC 3.2.1.20). Catalysed by alpha-glucosidase: B9057_06665.
* D-Fructose => D-Fructose 6-phosphate. ATP + D-Fructose <=> ADP + D-Fructose 6-phosphate (R00760, EC 2.7.1.4). Catalysed by fructokinase: B9057_04720.
* beta-D-Glucoside => D-Glucose. beta-D-Glucoside + H2O <=> D-Glucose + ROH (R03527, EC 3.2.1.21). Catalysed by beta-glucosidase: B9057_03530.
